# Cytoskeleton organisation > actin and tubulin folding > CCT chaperonin folding complex > subunit alpha (CCT1)

Organism: Petunia axillaris
Source: MapMan bin assignment (PLAZA 5.0)

Genes assigned to this bin (1):
- Peaxi162Scf00377g00416

Identifier: 20.3.1.1
Parent bin: Cytoskeleton organisation > actin and tubulin folding > CCT chaperonin folding complex
